Organism: Cytobacillus gottheilii 1839, genome GCF_018582665.1 (Bacilli); 1 of 6 orthologous groups of one pathway present.

- ChiX, Type X secretion system peptidoglycan hydrolase component ChiX (COG6078): J1899_RS11155 (WP_214478696.1, 178 aa)
Not found in this genome: ChiW (COG6077), ChiY (COG6079), ChiZ (COG6080), LydA (COG6081), ZliS (COG3926)

Pathway or system: Type X secretion system.
